# Fyttd1
Organism: Mus musculus (translated from human by orthology)
Evidence: text mining, prediction, high-throughput screens or automatic expansion of pathway diagrams; not curated as such by hand
Identifier: Q91Z49
Protein name: UAP56-interacting factor

Text-mined or predicted regulation:
Transcription factors without a cited paper, each regulates transcription of Fyttd1: Brf2, Creb3l1, E2f1, Irf2, Kmt2a, Mxi1, Tbp [ReMap, DoRothEA confidence D]; Cebpa, Ctcf, E2f4, Egr1, Fos, Foxa1, Hnf4a, Mitf, Tfap2c [PAZAR, DoRothEA confidence D]; Ets1 [ARACNe-GTEx, PAZAR, DoRothEA confidence D]